Lipopolysaccharide biosynthesis in Legionella erythra

Class: Bacterial outer membrane biogenesis. Proteins placed by automatic annotation (unreviewed entries).

Member: 3-deoxy-8-phosphooctulonate synthase (EC 2.5.1.55). Genes: kdsA (Lery_0988, A0A0W0TR07)
  D-arabinose 5-phosphate + phosphoenolpyruvate + H2O = 3-deoxy-alpha-D-manno-2-octulosonate-8-phosphate + phosphate [RHEA:14053]
